RNA degradation - Paenibacillus lutimineralis
KEGG pathway plut03018
Organism: Paenibacillus lutimineralis (Prokaryotes > Bacteria > Bacilli > Paenibacillus)
Genes are placed on KEGG's reference pathway by orthology. The organism may not use every step.
Class: Genetic Information Processing > Folding, sorting and degradation

Genes
* EI981_01070: phosphopyruvate hydratase [K01689; EC 4.2.1.11]
* pnp (EI981_17565): polyribonucleotide nucleotidyltransferase [K00962; EC 2.7.7.8]
* rnr (EI981_01080): ribonuclease R [K12573; EC 3.1.13.1]
* EI981_16265: DEAD/DEAH box helicase [K05592; EC 5.6.2.7]
* EI981_19330: DEAD/DEAH box helicase [K05592; EC 5.6.2.7]
* recQ (EI981_21235): DNA helicase RecQ [K03654; EC 5.6.2.4]
* EI981_00595: transcription termination factor Rho [K03628]
* rny (EI981_17425): ribonuclease Y [K18682; EC 3.1.-.-]
* EI981_07805: ribonuclease J [K12574; EC 3.1.-.-]
* EI981_17510: ribonuclease J [K12574; EC 3.1.-.-]
* pfkA (EI981_19355): 6-phosphofructokinase [K00850; EC 2.7.1.11]
* dnaK (EI981_08190): molecular chaperone DnaK [K04043]
* groL (EI981_06290): chaperonin GroEL [K04077; EC 5.6.1.7]
* groL (EI981_22240): chaperonin GroEL [K04077; EC 5.6.1.7]
* EI981_11200: RNA chaperone Hfq [K03666]
